Pyridoxine 5'-phosphate biosynthesis in Pseudobacter ginsenosidimutans

Class: Cofactor biosynthesis. Proteins placed by automatic annotation (unreviewed entries).

Sub-pathway: pyridoxine 5'-phosphate from D-erythrose 4-phosphate
Step 3 of 5: phosphoserine transaminase (EC 2.6.1.52). Genes: serC (EV199_3323, A0A4Q7MWJ3)
  O-phospho-L-serine + 2-oxoglutarate = 3-phosphooxypyruvate + L-glutamate [RHEA:14329]
  4-(phosphooxy)-L-threonine + 2-oxoglutarate = (R)-3-hydroxy-2-oxo-4-phosphooxybutanoate + L-glutamate [RHEA:16573]
Step 5 of 5: pyridoxine 5'-phosphate synthase (EC 2.6.99.2). Genes: pdxJ (EV199_5402, A0A4Q7MIC5)
  3-amino-2-oxopropyl phosphate + 1-deoxy-D-xylulose 5-phosphate = pyridoxine 5'-phosphate + phosphate + 2 H2O + H(+) [RHEA:15265]
